Organism: Dickeya dadantii 3937, genome GCF_000147055.1 (Gammaproteobacteria); 11 of 11 orthologous groups of one pathway present.

- IlvA, Threonine deaminase (COG1171; EC 4.3.1.19): DDA3937_RS08075 (WP_013317367.1, 322 aa), DDA3937_RS20150 (WP_013319873.1, 514 aa)
- IlvB, Acetolactate synthase large subunit (COG0028; EC 2.2.1.6): DDA3937_RS03235 (WP_033111590.1, 559 aa), DDA3937_RS18105 (WP_013319478.1, 573 aa), DDA3937_RS18170 (WP_013319492.1, 554 aa), DDA3937_RS20170 (WP_013319877.1, 548 aa), DDA3937_RS21160 (WP_013320072.1, 581 aa)
- IlvH, Acetolactate synthase small subunit (COG0440; EC 2.2.1.6): DDA3937_RS18100 (WP_013319477.1, 163 aa), DDA3937_RS18175 (WP_013319493.1, 97 aa)
- IlvC, Ketol-acid reductoisomerase (COG0059; EC 1.1.1.86): DDA3937_RS20130 (WP_013319869.1, 492 aa)
- IlvD, Dihydroxyacid dehydratase (COG0129; EC 4.2.1.9): DDA3937_RS20155 (WP_013319874.1, 616 aa)
- LeuA, Isopropylmalate synthase (COG0119; EC 2.3.3.13): DDA3937_RS02895 (WP_033112207.1, 564 aa), DDA3937_RS18115 (WP_013319481.1, 524 aa), DDA3937_RS18845 (WP_013319628.1, 382 aa)
- LeuC, 3-isopropylmalate dehydratase large subunit (COG0065; EC 4.2.1.33): DDA3937_RS18125 (WP_013319483.1, 466 aa)
- LeuD, 3-isopropylmalate dehydratase small subunit (COG0066; EC 4.2.1.33): DDA3937_RS18130 (WP_013319484.1, 200 aa)
- IlvE, Branched-chain amino acid aminotransferase (COG0115; EC 2.6.1.42): DDA3937_RS07100 (WP_013317155.1, 286 aa), DDA3937_RS11775 (WP_013318154.1, 305 aa), DDA3937_RS14830 (WP_033111971.1, 286 aa), DDA3937_RS20160 (WP_013319875.1, 308 aa), DDA3937_RS23255 (WP_013318433.1, 267 aa)
- AspB, Alanine aminotransferase (COG0436; EC 2.6.1.2): DDA3937_RS08230 (WP_013317402.1, 400 aa), DDA3937_RS14050 (WP_033111956.1, 391 aa), DDA3937_RS14345 (WP_013318712.1, 404 aa), DDA3937_RS14825 (WP_013318815.1, 407 aa), DDA3937_RS16625 (WP_033112027.1, 385 aa)
- TyrB, Aromatic amino acid transferase (COG1448; EC 2.6.1.57): DDA3937_RS12915 (WP_013318395.1, 396 aa), DDA3937_RS17545 (WP_013319362.1, 397 aa)

Pathway or system: Isoleucine, leucine, valine biosynthesis.
